1,2-propanediol degradation in Gracilibacillus ureilyticus

Class: Polyol metabolism. Proteins placed by automatic annotation (unreviewed entries).

Member: phosphate propanoyltransferase (EC 2.3.1.222). Genes: SAMN04487944_10440 (A0A1H9NZZ2)
  propanoyl-CoA + phosphate = propanoyl phosphate + CoA [RHEA:28046]
